L-phenylalanine degradation in Belliella pelovolcani

Class: Amino-acid degradation. Proteins placed by automatic annotation (unreviewed entries).

Other members. Genes: SAMN05421761_10953 (A0A1N7NBG4)
